(R)-pantothenate biosynthesis in Verticiella sediminum

Class: Cofactor biosynthesis. Proteins placed by automatic annotation (unreviewed entries).

Sub-pathway: (R)-pantoate from 3-methyl-2-oxobutanoate
Step 1 of 2: 3-methyl-2-oxobutanoate hydroxymethyltransferase (EC 2.1.2.11). Genes: panB (FOZ76_03400, A0A556AY39)
  (6R)-5,10-methylene-5,6,7,8-tetrahydrofolate + 3-methyl-2-oxobutanoate + H2O = 2-dehydropantoate + (6S)-5,6,7,8-tetrahydrofolate [RHEA:11824]
Step 2 of 2: 2-dehydropantoate 2-reductase (EC 1.1.1.169). Genes: FOZ76_25065 (A0A556A7N2), FOZ76_23380 (A0A556ACW9), FOZ76_18810 (A0A556AEE5), FOZ76_12085 (A0A556ANJ6), FOZ76_07535 (A0A556AW52), FOZ76_01115 (A0A556B1F2), FOZ76_00615 (A0A556B273)
  (R)-pantoate + NADP(+) = 2-dehydropantoate + NADPH + H(+) [RHEA:16233]

Sub-pathway: beta-alanine from L-aspartate
Step 1 of 1: aspartate 1-decarboxylase (EC 4.1.1.11). Genes: panD (FOZ76_06990, A0A556AVT2)
  L-aspartate + H(+) = beta-alanine + CO2 [RHEA:19497]

Sub-pathway: (R)-pantothenate from (R)-pantoate and beta-alanine
Step 1 of 1: pantoate--beta-alanine ligase (AMP-forming) (EC 6.3.2.1). Genes: panC (FOZ76_19590, A0A556AB04)
  (R)-pantoate + beta-alanine + ATP = (R)-pantothenate + AMP + diphosphate + H(+) [RHEA:10912]
